A KEGG organism pathway
Organism: Fontisubflavum oceani (Prokaryotes > Bacteria > Alphaproteobacteria > Fontisubflavum)
Projected from a reference pathway through KEGG orthologs, so not all of it need apply to this organism.

[Reactions]
* Chloroacetaldehyde => Chloroacetic acid. Chloroacetaldehyde + NAD+ + H2O <=> Chloroacetic acid + NADH + H+ (R05286, EC 1.2.1.3). Catalysed by aldehyde dehydrogenase (NAD+): QTA57_02000, QTA57_02065, QTA57_03950, QTA57_10130.
* Chloroacetic acid => Glycolate. Chloroacetic acid + H2O <=> Glycolate + Hydrochloric acid (R05287, EC 3.8.1.2, 3.8.1.3). Catalysed by 2-haloacid dehalogenase: QTA57_11740; haloacetate dehalogenase: QTA57_03990.
* trans-3-Chloro-2-propene-1-ol => trans-3-Chloroallyl aldehyde. trans-3-Chloro-2-propene-1-ol + NAD+ <=> trans-3-Chloroallyl aldehyde + NADH + H+ (R05233, EC 1.1.1.1). Catalysed by S-(hydroxymethyl)glutathione dehydrogenase / alcohol dehydrogenase: QTA57_04760; alcohol dehydrogenase, propanol-preferring: adhP (QTA57_05755), QTA57_15440, QTA57_18010.
* trans-3-Chloroallyl aldehyde => trans-3-Chloroacrylic acid. trans-3-Chloroallyl aldehyde + H2O <=> trans-3-Chloroacrylic acid + 2 H+ (R05237, EC 1.2.1.3). Catalysed by aldehyde dehydrogenase (NAD+): QTA57_02000, QTA57_02065, QTA57_03950, QTA57_10130.
* cis-3-Chloro-2-propene-1-ol => cis-3-Chloroallyl aldehyde. cis-3-Chloro-2-propene-1-ol + NAD+ <=> cis-3-Chloroallyl aldehyde + NADH + H+ (R05234, EC 1.1.1.1). Catalysed by S-(hydroxymethyl)glutathione dehydrogenase / alcohol dehydrogenase: QTA57_04760; alcohol dehydrogenase, propanol-preferring: adhP, QTA57_15440, QTA57_18010.
* cis-3-Chloroallyl aldehyde => cis-3-Chloroacrylic acid. cis-3-Chloroallyl aldehyde + H2O <=> cis-3-Chloroacrylic acid + 2 H+ (R05238, EC 1.2.1.3). Catalysed by aldehyde dehydrogenase (NAD+): QTA57_02000, QTA57_02065, QTA57_03950, QTA57_10130.

Name of this pathway: Chloroalkane and chloroalkene degradation - Fontisubflavum oceani
KEGG pathway rhoc00625
Class: Metabolism > Xenobiotics biodegradation and metabolism
